Organism: Dyella psychrodurans. Proteins placed by automatic annotation (unreviewed entries).

Member: glutathione gamma-glutamate hydrolase (EC 3.4.19.13); gamma-glutamyltransferase (EC 2.3.2.2). Genes: ggt (DWU99_13360, A0A370X1W8)
  glutathione + H2O = L-cysteinylglycine + L-glutamate [RHEA:28807]
  an N-terminal (5-L-glutamyl)-[peptide] + an alpha-amino acid = 5-L-glutamyl amino acid + an N-terminal L-alpha-aminoacyl-[peptide] [RHEA:23904]
  an S-substituted glutathione + H2O = an S-substituted L-cysteinylglycine + L-glutamate [RHEA:59468]

Pathway: glutathione metabolism (sulfur metabolism) in Dyella psychrodurans.
